Organism: Pilimelia terevasa. Proteins placed by automatic annotation (unreviewed entries).

Sub-pathway: menaquinol from 1,4-dihydroxy-2-naphthoate
Step 2 of 2: demethylmenaquinone methyltransferase (EC 2.1.1.163). Genes: menG (GCM10010124_12090, A0A8J3BN37)
  a 2-demethylmenaquinol + S-adenosyl-L-methionine = a menaquinol + S-adenosyl-L-homocysteine + H(+) [RHEA:42640]

Not placed at a step:
Member: futalosine hydrolase (EC 3.2.2.26). Genes: mqnB (GCM10010124_10880, A0A8J3BJW9)
  futalosine + H2O = dehypoxanthine futalosine + hypoxanthine [RHEA:25904]
Member: cyclic dehypoxanthinyl futalosine synthase (EC 1.21.98.1). Genes: mqnC (GCM10010124_12110, A0A8J3BKE7)
  dehypoxanthine futalosine + S-adenosyl-L-methionine = cyclic dehypoxanthinylfutalosinate + 5'-deoxyadenosine + L-methionine + H(+) [RHEA:33083]
Member: 5,8-dihydroxy-2-naphthoate synthase (EC 4.1.99.29). Genes: mqnD (GCM10010124_10890, A0A8J3BLN1)
  cyclic dehypoxanthinylfutalosinate = 1,4-dihydroxy-6-naphthoate + dihydroxyacetone [RHEA:33087]
Member: chorismate dehydratase (EC 4.2.1.151). Genes: mqnA (GCM10010124_12320, A0A8J3BKI4)
  chorismate = 3-[(1-carboxyvinyl)-oxy]benzoate + H2O [RHEA:40051]

Pathway: menaquinone biosynthesis (quinol/quinone metabolism) in Pilimelia terevasa.
